lysinuric protein intolerance pathway
Sus scrofa, Rat Genome Database Pathway Ontology annotations

A disorder resulting from an impaired transport pathway of positively charged amino acids.

Identifier: PW:0001871
Synonyms: dibasic amino aciduria II pathway; hyperdibasic aminoaciduria pathway; LPI pathway; lysinuric protein intolerance disease pathway
Parent terms: is a inborn error of amino acid metabolism pathway
Evidence codes: ISO sequence orthology

Genes annotated directly: ISO from SMPDB (34):
- AQP1 (aquaporin 1)
- AQP2 (aquaporin 2)
- AQP3 (aquaporin 3)
- ATP1A1 (ATPase Na+/K+ transporting subunit alpha 1)
- ATP1A2 (ATPase Na+/K+ transporting subunit alpha 2)
- ATP1A3 (ATPase Na+/K+ transporting subunit alpha 3)
- ATP1A4 (ATPase Na+/K+ transporting subunit alpha 4)
- ATP1B1 (ATPase Na+/K+ transporting subunit beta 1)
- ATP1B2 (ATPase Na+/K+ transporting subunit beta 2)
- ATP1B3 (ATPase Na+/K+ transporting subunit beta 3)
- ATP1B4 (ATPase Na+/K+ transporting family member beta 4)
- CLCNK (chloride voltage-gated channel K)
- FXYD2 (FXYD domain containing ion transport regulator 2)
- LOC102162270 (large neutral amino acids transporter small subunit 1)
- NR3C2 (nuclear receptor subfamily 3 group C member 2)
- SCNN1A (sodium channel epithelial 1 subunit alpha)
- SCNN1B (sodium channel epithelial 1 subunit beta)
- SCNN1D (sodium channel epithelial 1 subunit delta)
- SCNN1G (sodium channel epithelial 1 subunit gamma)
- SLC12A1 (solute carrier family 12 member 1)
- SLC12A3 (solute carrier family 12 member 3)
- SLC12A6 (solute carrier family 12 member 6)
- SLC14A2 (solute carrier family 14 member 2)
- SLC1A1 (solute carrier family 1 member 1)
- SLC22A2 (solute carrier family 22 member 2)
- SLC22A6 (solute carrier family 22 member 6)
- SLC38A4 (solute carrier family 38 member 4)
- SLC3A1 (solute carrier family 3 member 1)
- SLC3A2 (solute carrier family 3 member 2)
- SLC6A20 (solute carrier family 6 member 20)
- SLC7A6 (solute carrier family 7 member 6)
- SLC7A7 (solute carrier family 7 member 7)
- SLC7A8 (solute carrier family 7 member 8)
- SLC7A9 (solute carrier family 7 member 9)
